Lipoic acid metabolism - Sulfurovum lithotrophicum
KEGG pathway slh00785
Organism: Sulfurovum lithotrophicum (Prokaryotes > Bacteria > Campylobacterota > Sulfurovum)
Genes are placed on KEGG's reference pathway by orthology. The organism may not use every step.
Class: Metabolism > Metabolism of cofactors and vitamins

Pyruvate oxidation, pyruvate => acetyl-CoA (module M00307, complete in this genome):
1. Pyruvate + Thiamin diphosphate => 2-(alpha-Hydroxyethyl)thiamine diphosphate. Pyruvate + Thiamin diphosphate <=> 2-(alpha-Hydroxyethyl)thiamine diphosphate + CO2 (R00014, EC 1.2.4.1). Catalysed by pyruvate dehydrogenase E1 component subunit alpha: YH65_06785; pyruvate dehydrogenase E1 component subunit beta: YH65_06775.
2. 2-(alpha-Hydroxyethyl)thiamine diphosphate + Enzyme N6-(lipoyl)lysine <=> [Dihydrolipoyllysine-residue acetyltransferase] S-acetyldihydrolipoyllysine + Thiamin diphosphate (R03270, EC 1.2.4.1). Catalysed by pyruvate dehydrogenase E1 component subunit alpha: YH65_06785; pyruvate dehydrogenase E1 component subunit beta: YH65_06775.
3. [Dihydrolipoyllysine-residue acetyltransferase] S-acetyldihydrolipoyllysine => Acetyl-CoA + Enzyme N6-(dihydrolipoyl)lysine. Acetyl-CoA + Enzyme N6-(dihydrolipoyl)lysine <=> CoA + [Dihydrolipoyllysine-residue acetyltransferase] S-acetyldihydrolipoyllysine (R02569, EC 2.3.1.12). Catalysed by pyruvate dehydrogenase E2 component (dihydrolipoyllysine-residue acetyltransferase): YH65_05860, YH65_06795.
Alternative to steps 1-3: Pyruvate => Acetyl-CoA. Pyruvate + CoA + NAD+ <=> Acetyl-CoA + CO2 + NADH + H+ (R00209, EC 1.2.1.104). Catalysed by pyruvate dehydrogenase E1 component subunit alpha: YH65_06785; pyruvate dehydrogenase E1 component subunit beta: YH65_06775; dihydrolipoyl dehydrogenase: YH65_05855; pyruvate dehydrogenase E2 component (dihydrolipoyllysine-residue acetyltransferase): YH65_05860, YH65_06795. Alternatively: 2 Reduced ferredoxin + Acetyl-CoA + CO2 + 2 H+ <=> 2 Oxidized ferredoxin + Pyruvate + CoA (R01196, EC 1.2.7.1). Catalysed by pyruvate ferredoxin oxidoreductase alpha subunit: YH65_10060; pyruvate ferredoxin oxidoreductase beta subunit: YH65_10055; pyruvate ferredoxin oxidoreductase delta subunit: porD (YH65_10065); pyruvate ferredoxin oxidoreductase gamma subunit: porC (YH65_10070). Alternatively: Pyruvate + CoA + Oxidized flavodoxin <=> Acetyl-CoA + CO2 + Reduced flavodoxin (R10866, EC 1.2.8.1). Catalysed by pyruvate synthase (flavodoxin) subunit A: YH65_10060; pyruvate synthase (flavodoxin) subunit B: YH65_10055; pyruvate synthase (flavodoxin) subunit C: porC; pyruvate synthase (flavodoxin) subunit D: porD.
4. Enzyme N6-(dihydrolipoyl)lysine <=> Enzyme N6-(lipoyl)lysine. Enzyme N6-(dihydrolipoyl)lysine + NAD+ <=> Enzyme N6-(lipoyl)lysine + NADH + H+ (R07618, EC 1.8.1.4). Catalysed by dihydrolipoyl dehydrogenase: YH65_05855.

Lipoic acid biosynthesis, plants and bacteria, octanoyl-ACP => dihydrolipoyl-E2/H (module M00881, partly present):
1. Octanoyl-[acp] => [Lipoyl-carrier protein E2]-N6-octanoyl-L-lysine. Reaction R12427. No gene is listed for this step.
2. [Lipoyl-carrier protein E2]-N6-octanoyl-L-lysine => Enzyme N6-(dihydrolipoyl)lysine. [Lipoyl-carrier protein E2]-N6-octanoyl-L-lysine + [Fe-S] cluster scaffold protein carrying a [4Fe-4S]2+ cluster + 2 S-Adenosyl-L-methionine + 2 Reduced [2Fe-2S] ferredoxin + 8 H+ <=> Enzyme N6-(dihydrolipoyl)lysine + [Fe-S] cluster scaffold protein + 2 Hydrogen sulfide + 4 Fe2+ + 2 L-Methionine + 2 5'-Deoxyadenosine + 2 Oxidized [2Fe-2S] ferredoxin (R12423, EC 2.8.1.8). Catalysed by lipoyl synthase: YH65_06810.
3. From the substrate of step 1: Octanoyl-[acp] => [Glycine cleavage system H]-N6-octanoyl-L-lysine. Octanoyl-[acp] + Glycine cleavage system H <=> [Glycine cleavage system H]-N6-octanoyl-L-lysine + Acyl-carrier protein (R12428, EC 2.3.1.181). Catalysed by lipoyl(octanoyl) transferase: YH65_06805.
4. [Glycine cleavage system H]-N6-octanoyl-L-lysine => Dihydrolipoylprotein. [Glycine cleavage system H]-N6-octanoyl-L-lysine + [Fe-S] cluster scaffold protein carrying a [4Fe-4S]2+ cluster + 2 S-Adenosyl-L-methionine + 2 Reduced [2Fe-2S] ferredoxin + 8 H+ <=> Dihydrolipoylprotein + [Fe-S] cluster scaffold protein + 2 Hydrogen sulfide + 4 Fe2+ + 2 L-Methionine + 2 5'-Deoxyadenosine + 2 Oxidized [2Fe-2S] ferredoxin (R12424, EC 2.8.1.8). Catalysed by lipoyl synthase: YH65_06810.

Further reactions:
Dihydrolipoylprotein <=> Lipoylprotein. Dihydrolipoylprotein + NAD+ <=> Lipoylprotein + NADH + H+ (R03815, EC 1.8.1.4). Catalysed by dihydrolipoyl dehydrogenase: YH65_05855.

Modules complete in this genome:
Pyruvate oxidation, pyruvate => acetyl-CoA (M00307)
